2-deoxy-D-ribose 1-phosphate degradation in Ciona intestinalis

Class: Carbohydrate degradation. Proteins placed by automatic annotation (unreviewed entries).

Sub-pathway: D-glyceraldehyde 3-phosphate and acetaldehyde from 2-deoxy-alpha-D-ribose 1-phosphate
Step 2 of 2: deoxyribose-phosphate aldolase (EC 4.1.2.4). Genes: LOC100176285 (F6TNU2)
  2-deoxy-D-ribose 5-phosphate = D-glyceraldehyde 3-phosphate + acetaldehyde [RHEA:12821]
